Oxidative phosphorylation in Heterophyidae sp. cercaria batillariae

Class: Energy metabolism. Proteins placed by automatic annotation (unreviewed entries).

Member: cytochrome-c oxidase (EC 7.1.1.9). Genes: A1XHH1, A1XHK1, A1XHL7, A1XHN5, A1XHR2, A1XHR3, A1XHR4, A1XHR5, A1XHR6, A1XHS9, A1XHT0, A1XHT3, A1XHT4, A1XHX6, A1XHY9, Q6ITH2, Q6ITH4, Q6ITI1, Q6ITI2, Q6ITI6, Q6ITI8, Q6ITJ0, Q6ITJ8, Q6ITK6, Q6ITK7, Q6ITK8, Q6ITL0, Q6ITL2, Q6ITL3, Q6ITL7, Q6ITM0, Q6ITM5, Q6ITM6, Q6ITM8, Q6ITN0, Q6ITN3, Q6ITP0
  4 Fe(II)-[cytochrome c] + O2 + 8 H(+)(in) = 4 Fe(III)-[cytochrome c] + 2 H2O + 4 H(+)(out) [RHEA:11436]
